Propanoate metabolism - Tetranychus urticae (two-spotted spider mite)
KEGG pathway tut00640
Organism: Tetranychus urticae (two-spotted spider mite) (Eukaryotes > Animals > other Arthropods > Chelicerates)
Genes are placed on KEGG's reference pathway by orthology. The organism may not use every step.
Class: Metabolism > Carbohydrate metabolism

[Malonate semialdehyde pathway, propanoyl-CoA => acetyl-CoA (module M00013, partly present)]
1) Propanoyl-CoA <=> Propenoyl-CoA. Propanoyl-CoA + Oxygen <=> Propenoyl-CoA + Hydrogen peroxide (R12356, EC 1.3.3.6). Catalysed by acyl-CoA oxidase: 107370354, 107370355, 107369281.
2) Propenoyl-CoA <=> 3-Hydroxypropionyl-CoA. 3-Hydroxypropionyl-CoA <=> Propenoyl-CoA + H2O (R03045, EC 4.2.1.17). Catalysed by enoyl-CoA hydratase: Echs1 (107360075); enoyl-CoA hydratase / long-chain 3-hydroxyacyl-CoA dehydrogenase: Mtpalpha (107359547).
3) 3-Hydroxypropionyl-CoA => 3-Hydroxypropanoate. 3-Hydroxypropanoate + CoA <=> 3-Hydroxypropionyl-CoA + H2O (R03158, EC 3.1.2.4). Catalysed by 3-hydroxyisobutyryl-CoA hydrolase: Hibch (107369434).
4) 3-Hydroxypropanoate <=> 3-Oxopropanoate. Reaction R01608. No gene is listed for this step.
5) 3-Oxopropanoate => Acetyl-CoA. 3-Oxopropanoate + CoA + NAD+ <=> Acetyl-CoA + CO2 + NADH + H+ (R00705, EC 1.2.1.18, 1.2.1.27). Catalysed by malonate-semialdehyde dehydrogenase (acetylating) / methylmalonate-semialdehyde dehydrogenase: 107371679. Alternatively: 3-Oxopropanoate + CoA + NADP+ <=> Acetyl-CoA + CO2 + NADPH + H+ (R00706, EC 1.2.1.18). Catalysed by malonate-semialdehyde dehydrogenase (acetylating) / methylmalonate-semialdehyde dehydrogenase: 107371679.

[Further reactions]
  Propanoyl-CoA <=> Propionyladenylate. Propionyladenylate + CoA <=> AMP + Propanoyl-CoA (R00926, EC 6.2.1.1). Catalysed by acetyl-CoA synthetase: AcCoAS (107364095).
  Propionyladenylate <=> Propanoate. ATP + Propanoate <=> Diphosphate + Propionyladenylate (R01354, EC 6.2.1.1). Catalysed by acetyl-CoA synthetase: AcCoAS.
  Thiamin diphosphate + 2-Oxobutanoate => 2-(alpha-Hydroxypropyl)thiamine diphosphate. 2-Oxobutanoate + Thiamin diphosphate <=> 2-(alpha-Hydroxypropyl)thiamine diphosphate + CO2 (R10996, EC 1.2.4.4). Catalysed by 2-oxoisovalerate dehydrogenase E1 component subunit alpha: BckdhA (107361956); 2-oxoisovalerate dehydrogenase E1 component subunit beta: BckdhB (107363634).
  2-(alpha-Hydroxypropyl)thiamine diphosphate + Enzyme N6-(lipoyl)lysine <=> Enzyme N6-(S-propyldihydrolipoyl)lysine + Thiamin diphosphate (R10997, EC 1.2.4.4). Catalysed by 2-oxoisovalerate dehydrogenase E1 component subunit alpha: BckdhA; 2-oxoisovalerate dehydrogenase E1 component subunit beta: BckdhB.
  Enzyme N6-(S-propyldihydrolipoyl)lysine => Enzyme N6-(dihydrolipoyl)lysine + Propanoyl-CoA. Propanoyl-CoA + Enzyme N6-(dihydrolipoyl)lysine <=> CoA + Enzyme N6-(S-propyldihydrolipoyl)lysine (R10998, EC 2.3.1.168). Catalysed by 2-oxoisovalerate dehydrogenase E2 component (dihydrolipoyl transacylase): Dbct (107365996).
  Enzyme N6-(dihydrolipoyl)lysine => Enzyme N6-(lipoyl)lysine. Enzyme N6-(dihydrolipoyl)lysine + NAD+ <=> Enzyme N6-(lipoyl)lysine + NADH + H+ (R07618, EC 1.8.1.4). Catalysed by dihydrolipoyl dehydrogenase: 107363729.
  beta-Alanine <=> 3-Oxopropanoate. beta-Alanine + 2-Oxoglutarate <=> 3-Oxopropanoate + L-Glutamate (R00908, EC 2.6.1.19). Catalysed by 4-aminobutyrate aminotransferase / (S)-3-amino-2-methylpropionate transaminase: 107363600, 107366226.
  Acetyl-CoA => Malonyl-CoA. ATP + Acetyl-CoA + HCO3- <=> ADP + Orthophosphate + Malonyl-CoA (R00742, EC 6.4.1.2). Catalysed by acetyl-CoA carboxylase / biotin carboxylase 1: ACC (107367234).
  (S)-Methylmalonyl-CoA => Propanoyl-CoA. (S)-Methylmalonyl-CoA <=> Propanoyl-CoA + CO2 (R00923, EC 4.1.1.-). Catalysed by ethylmalonyl-CoA/methylmalonyl-CoA decarboxylase: 107363239.
  (S)-Methylmalonate semialdehyde => Propanoyl-CoA. (S)-Methylmalonate semialdehyde + CoA + NAD+ <=> Propanoyl-CoA + CO2 + NADH + H+ (R00935, EC 1.2.1.27). Catalysed by malonate-semialdehyde dehydrogenase (acetylating) / methylmalonate-semialdehyde dehydrogenase: 107371679.
  Succinate <=> Succinyl-CoA. GTP + Succinate + CoA <=> GDP + Orthophosphate + Succinyl-CoA (R00432, EC 6.2.1.4). Catalysed by succinyl-CoA synthetase alpha subunit: Scsalpha1 (107362471); succinyl-CoA synthetase beta subunit: ScsbetaA (107366485), 107372293.
